Glycine, serine and threonine metabolism in unclassified Clostridiales Family XIII. Incertae Sedis (metagenomic species pangenome msp_1053)
Subsystem of Gut microbiome atlas model msp_1053, a genome-scale metabolic model of unclassified Clostridiales Family XIII. Incertae Sedis (metagenomic species pangenome msp_1053). It holds 22 reactions.
The model file names no subsystems; reactions are grouped by the subsystem or pathway that their identifiers have in BiGG, VMH, KEGG or MetaCyc, so a group may be only a fragment of its pathway.

- D-Serine → NH3 + Pyruvate in the cytosol. D-serine ammonia-lyase (EC 4.3.1.18), no gene assigned.
- ATP + L-Aspartate + H+ ⇌ ADP + 4-Phospho-L-aspartate in the cytosol. ATP:L-aspartate 4-phosphotransferase (EC 2.7.2.4), no gene assigned.
- NADP + Phosphate + L-Aspartate4-semialdehyde ⇌ NADPH + 4-Phospho-L-aspartate in the cytosol. L-Aspartate-4-semialdehyde:NADP+ oxidoreductase (phosphorylating) (EC 1.2.1.11), no gene assigned.
- H2O + phosphoserine → Phosphate + L-Serine + H+ in the cytosol. L-O-Phosphoserine phosphohydrolase (EC 3.1.3.3), no gene assigned.
- L-Serine → NH3 + Pyruvate in the cytosol. L-serine ammonia-lyase (EC 4.2.1.13, 4.3.1.15, 4.3.1.17, 4.3.1.19), no gene assigned.
- H2O + Glycine + 5-10-Methylenetetrahydrofolate ⇌ L-Serine + Tetrahydrofolate in the cytosol. 5,10-Methylenetetrahydrofolate:glycine hydroxymethyltransferase (EC 2.1.2.1), no gene assigned.
- L-Serine + Indoleglycerol phosphate → H2O + L-Tryptophan + Glyceraldehyde3-phosphate in the cytosol. L-Serine hydro-lyase (adding indoleglycerol-phosphate) (EC 4.2.1.20), no gene assigned.
- H2O + Cystathionine ⇌ NH3 + L-Cysteine + 2-Oxobutyrate in the cytosol. L-Cystathionine Lysteine-lyase (deaminating) (EC 4.4.1.1), no gene assigned.
- NADH + H+ + Hydroxypyruvate → NAD + Glycerate in the cytosol. D-Glycerate:NADP+ 2-oxidoreductase (EC 1.1.1.26, 1.1.1.29, 1.1.1.81), no gene assigned.
- NADPH + H+ + Hydroxypyruvate → NADP + Glycerate in the cytosol. D-Glycerate:NADP+ 2-oxidoreductase (EC 1.1.1.79, 1.1.1.81), no gene assigned.
- ATP + L-Homoserine → ADP + O-Phospho-L-homoserine in the cytosol. ATP:L-homoserine O-phosphotransferase (EC 2.7.1.39), no gene assigned.
- H2O + O-Phospho-L-homoserine → Phosphate + H+ + L-Threonine in the cytosol. O-Phospho-L-homoserine phospho-lyase (adding water) (EC 4.2.3.1, 4.2.99.2), no gene assigned.
- L-Threonine → NH3 + 2-Oxobutyrate in the cytosol. L-threonine ammonia-lyase (EC 4.3.1.19), no gene assigned.
- H2O + O2 + Aminoacetone → NH3 + H2O2 + 2-Oxopropanal in the cytosol. Aminoacetone:oxygen oxidoreductase(deaminating)(flavin-containing) (EC 1.4.3.4, 1.4.3.6, 1.4.3.21), no gene assigned.
- L-Allothreonine → Glycine + Acetaldehyde in the cytosol. L-Allothreonine acetaldehyde-lyase (EC 4.1.2.5), no gene assigned.
- 2-Oxoglutarate + Glycine ⇌ L-Glutamate + Glyoxalate in the cytosol. Glycine:2-oxoglutarate aminotransferase (EC 2.6.1.4), no gene assigned.
- 2-Oxoglutarate + phosphoserine ⇌ L-Glutamate + 3-Phosphonooxypyruvate in the cytosol. 3-Phosphoserine:2-oxoglutarate aminotransferase (EC 2.6.1.52), no gene assigned.
- L-Glutamate + L-Aspartate4-semialdehyde ⇌ 2-Oxoglutarate + L-2,4-Diaminobutyrate in the cytosol. L-2,4-diaminobutyrate:2-oxoglutarate 4-aminotransferase (EC 2.6.1.76), no gene assigned.
- H+ + L-2,4-Diaminobutyrate → CO2 + 1,3-Propanediamine in the cytosol. L-2,4-diaminobutanoate carboxy-lyase (EC 4.1.1.86), no gene assigned.
- NADH + H+ + 3-Phosphonooxypyruvate → NAD + 3-Phosphoglycerate in the cytosol. 3-Phospho-D-glycerate:NAD+ 2-oxidoreductase (EC 1.1.1.95), no gene assigned.
- Glycine + Acetaldehyde → L-Threonine in the cytosol. L-Threonine acetaldehyde-lyase (EC 4.1.2.5), no gene assigned.
- NAD + Dihydrolipolprotein ⇌ NADH + H+ + Lipoylprotein in the cytosol. dihydrolipoylprotein:NAD+ oxidoreductase (EC 1.8.1.4), no gene assigned.